Glycogen biosynthesis in Pyrinomonas methylaliphatogenes

Class: Glycan biosynthesis. Proteins placed by automatic annotation (unreviewed entries).

Member: starch synthase (EC 2.4.1.21). Genes: glgA (PYK22_01614, A0A0B6WZA9)
  [(1->4)-alpha-D-glucosyl](n) + ADP-alpha-D-glucose = [(1->4)-alpha-D-glucosyl](n+1) + ADP + H(+) [RHEA:18189]
